Pathway: Sulfur relay system - Tetrapisispora phaffii
KEGG pathway tpf04122
Organism: Tetrapisispora phaffii (Eukaryotes > Fungi > Ascomycetes > Saccharomycetes)
Derived from the reference map by orthology, which does not show that the pathway is active here.
Class: Genetic Information Processing > Folding, sorting and degradation

Interactions and regulation (reference wiring, genes placed by orthology)
Key: -> activation, -| inhibition, => induced expression, =| repressed expression, --- binding, -+- dissociation, ..> indirect effect, -/- lost interaction, ... state change.
TPHA0B03720 -> TPHA0D01360
TPHA0D01360 -> TPHA0H01730
TPHA0A05830 -> TPHA0I01520
TPHA0B03720 -> TPHA0H01730
TPHA0L00670 -> TPHA0H01730; TPHA0I01920

Genes
TPHA0B03720 (TPHA_0B03720): hypothetical protein [K04487; EC 2.8.1.7]
TPHA0D01360 (TPHA_0D01360): hypothetical protein [K01011; EC 2.8.1.1, 2.8.1.2]
TPHA0L00670 (TPHA_0L00670): hypothetical protein [K12161]
TPHA0H01730 (TPHA_0H01730): hypothetical protein [K11996; EC 2.7.7.80, 2.8.1.11]
TPHA0A05830 (TPHA_0A05830): hypothetical protein [K14168; EC 2.7.7.-]
TPHA0I01520 (TPHA_0I01520): hypothetical protein [K14169]
TPHA0I01920 (TPHA_0I01920): hypothetical protein [K14171; EC 1.11.1.24]
